Organism: Selaginella moellendorffii
Source: MapMan bin assignment (PLAZA 5.0)

Phosphoribohydrolase (4):
SMO134G0094 SMO343G0058 SMO367G0575 SMO367G1246

MapMan bin: Phytohormone action > cytokinin > biosynthesis
Identifier: 11.4.1
Parent bin: Phytohormone action > cytokinin
Child terms with annotated genes: Phytohormone action > cytokinin > biosynthesis > cytokinin phosphoribohydrolase (4)
